A KEGG organism pathway
Organism: Auxenochlorella protothecoides (Eukaryotes > Plants > Green algae > Trebouxiophyceae)
The steps and any description are KEGG's general ones. This genome's genes are matched to them by orthology.

[Reactions]
L-Cysteine => 3-Sulfino-L-alanine. L-Cysteine + Oxygen <=> 3-Sulfino-L-alanine (R00893, EC 1.13.11.20). Catalysed by cysteine dioxygenase: F751_3619.
L-Cysteate => Taurine. L-Cysteate <=> Taurine + CO2 (R01682, EC 4.1.1.15). Catalysed by glutamate decarboxylase: F751_6372.
Taurine => 5-L-Glutamyl-taurine. (5-L-Glutamyl)-peptide + Taurine <=> Peptide + 5-L-Glutamyl-taurine (R01687, EC 2.3.2.2). Catalysed by gamma-glutamyltranspeptidase / glutathione hydrolase / leukotriene-C4 hydrolase: F751_4914, F751_4915.
3-Sulfino-L-alanine => Hypotaurine. 3-Sulfino-L-alanine <=> Hypotaurine + CO2 (R02466, EC 4.1.1.15). Catalysed by glutamate decarboxylase: F751_6372.

[Compounds on the reference map, across all species]
Pyruvate; Acetyl-CoA; L-Glutamate; 2-Oxoglutarate; Acetate; L-Alanine; Acetaldehyde; Sulfite; L-Cysteine; Acetyl phosphate; Taurine; L-Cysteate; Hypotaurine; Sulfoacetaldehyde; 3-Sulfino-L-alanine; Cysteamine; Taurocyamine; N-Phosphotaurocyamine; Taurocholate; 2-Hydroxyethanesulfonate; 5-L-Glutamyl-taurine; Aminoacetaldehyde; Sulfoacetate; Sulfoacetyl-CoA

Name of this pathway: Taurine and hypotaurine metabolism - Auxenochlorella protothecoides
KEGG pathway apro00430
Class: Metabolism > Metabolism of other amino acids

[Related pathways]
Cysteine and methionine metabolism; Cyanoamino acid metabolism; Glutathione metabolism; Pyruvate metabolism; Sulfur metabolism
